# Glycerolipid metabolism - Pseudomonas vesperimontis
KEGG pathway pvq00561
Organism: Pseudomonas vesperimontis (Prokaryotes > Bacteria > other Gammaproteobacteria > Pseudomonas)
Projected from a reference pathway through KEGG orthologs, so not all of it need apply to this organism.
Only part of this genome's gene assignments is listed here.
Class: Metabolism > Lipid metabolism

## Reactions
- sn-Glycerol 3-phosphate => 1-Acyl-sn-glycerol 3-phosphate. sn-Glycerol 3-phosphate + Acyl-CoA <=> 1-Acyl-sn-glycerol 3-phosphate + CoA (R00851, EC 2.3.1.15). Catalysed by glycerol-3-phosphate O-acyltransferase: plsB (WOB24_13125).
- Glycerol => sn-Glycerol 3-phosphate. ATP + Glycerol <=> ADP + sn-Glycerol 3-phosphate (R00847, EC 2.7.1.30). Catalysed by glycerol kinase: glpK (WOB24_12320).
